Phosphatidylcholine biosynthesis in Neodrepanis coruscans

Class: Phospholipid metabolism. Proteins placed by automatic annotation (unreviewed entries).

Sub-pathway: phosphatidylcholine from phosphocholine
Step 1 of 2: choline-phosphate cytidylyltransferase (EC 2.7.7.15). Genes: Pcyt1b (NEOCOR_R01943, A0A7L2RMD7), Pcyt1a (NEOCOR_R04603, A0A7L2RT24)
  phosphocholine + CTP + H(+) = CDP-choline + diphosphate [RHEA:18997]
